Entner-Doudoroff pathway in Azospirillum thermophilum

Class: Carbohydrate metabolism. Proteins placed by automatic annotation (unreviewed entries).

Member: phosphogluconate dehydratase (EC 4.2.1.12). Genes: edd (DEW08_27115, A0A2S2CZ42)
  6-phospho-D-gluconate = 2-dehydro-3-deoxy-6-phospho-D-gluconate + H2O [RHEA:17277]
